Pathway: Tryptophan metabolism - Thermoproteus uzoniensis
KEGG pathway tuz00380
Organism: Thermoproteus uzoniensis (Prokaryotes > Archaea > Thermoproteota > Thermoproteus)
Derived from the reference map by orthology, which does not show that the pathway is active here.
Class: Metabolism > Amino acid metabolism

Reactions
- 2-Oxoadipate => Glutaryl-CoA. 2-Oxoadipate + CoA + NAD+ <=> Glutaryl-CoA + CO2 + NADH + H+ (R01933, EC 1.2.1.-). Catalysed by dihydrolipoyl dehydrogenase: TUZN_0270, TUZN_1030.
- Acetoacetyl-CoA => Acetyl-CoA. 2 Acetyl-CoA <=> CoA + Acetoacetyl-CoA (R00238, EC 2.3.1.9). Catalysed by acetyl-CoA C-acetyltransferase: TUZN_0209, TUZN_0210, TUZN_0403, TUZN_0941, TUZN_1175, TUZN_0696.
